Peptidoglycan recycling in Paraburkholderia fynbosensis

Class: Cell wall biogenesis. Proteins placed by automatic annotation (unreviewed entries).

Member: anhydro-N-acetylmuramic acid kinase (EC 2.7.1.170). Genes: anmK (LMG27177_00728, A0A6J5FJ00)
  1,6-anhydro-N-acetyl-beta-muramate + ATP + H2O = N-acetyl-D-muramate 6-phosphate + ADP + H(+) [RHEA:24952]
Member: UDP-N-acetylmuramate L-alanyl-gamma-D-glutamyl-meso-2,6-diaminoheptanedioate ligase (EC 6.3.2.45). Genes: mpl (LMG27177_00663, A0A6J5FIM0)
  UDP-N-acetyl-alpha-D-muramate + L-alanyl-gamma-D-glutamyl-meso-2,6-diaminopimelate + ATP = UDP-N-acetyl-alpha-D-muramoyl-L-alanyl-gamma-D-glutamyl-meso-2,6-diaminopimelate + ADP + phosphate + H(+) [RHEA:29563]
Other members. Genes: nagZ (LMG27177_04215, A0A6J5GBL5)
